KBase model GCF_000011205.1: Arginine and proline metabolism
Organism: Sulfurisphaera tokodaii str. 7
14 reactions and 12 genes.
The model file names no subsystems; reactions are grouped by the subsystem or pathway that their identifiers have in BiGG, VMH, KEGG or MetaCyc, so a group may be only a fragment of its pathway.

1. L-glutamate 5-semialdehyde dehydratase (spontaneous) (rxn02374_c0)
   L-Glutamate5-semialdehyde → H2O + H+ + 1-Pyrroline-5-carboxylate  (cytosol)

2. L-Proline:NADP+ 5-oxidoreductase (rxn00931_c0), EC 1.5.1.2
   NADP + L-Proline ⇌ NADPH + 2 H+ + 1-Pyrroline-5-carboxylate  (cytosol)
   Genes: proC

3. L-Proline:NAD+ 5-oxidoreductase (rxn00929_c0), EC 1.5.1.2
   NAD + L-Proline ⇌ NADH + 2 H+ + 1-Pyrroline-5-carboxylate  (cytosol)
   Genes: proC

4. L-Arginine iminohydrolase (rxn00395_c0), EC 3.5.3.6
   H2O + L-Arginine → NH3 + Citrulline  (cytosol)
   Genes: STK_RS13430 and STK_RS05725

5. N2-Acetyl-L-ornithine:2-oxoglutarate aminotransferase (rxn01637_c0), EC 2.6.1.11
   2-Oxoglutarate + N-Acetylornithine ⇌ L-Glutamate + 2-Acetamido-5-oxopentanoate  (cytosol)
   Genes: lysJ

6. N2-Acetyl-L-ornithine:L-glutamate N-acetyltransferase (rxn01636_c0), EC 2.3.1.35
   L-Glutamate + N-Acetylornithine → Ornithine + N-Acetyl-L-glutamate  (cytosol)

7. L-ornithine ammonia-lyase (cyclizing; L-proline-forming) (rxn00471_c0), EC 4.3.1.12
   Ornithine → NH3 + L-Proline  (cytosol)
   Genes: STK_RS12035 and STK_RS12880

8. N2-Acetyl-L-ornithine amidohydrolase (rxn00469_c0), EC 3.5.1.14, 3.5.1.16
   H2O + N-Acetylornithine ⇌ Acetate + Ornithine  (cytosol)
   Genes: STK_RS13975

9. Carbamoyl-phosphate:L-ornithine carbamoyltransferase (rxn01019_c0), EC 2.1.3.3
   Ornithine + Carbamoylphosphate → Phosphate + H+ + Citrulline  (cytosol)
   Genes: argF

10. L-ornithine carboxy-lyase (putrescine-forming) (rxn00470_c0), EC 4.1.1.17
   Ornithine + H+ → CO2 + Putrescine  (cytosol)

11. ATP:N-acetyl-L-glutamate 5-phosphotransferase (rxn01917_c0), EC 2.7.2.8
   ATP + N-Acetyl-L-glutamate ⇌ ADP + n-acetylglutamyl-phosphate  (cytosol)
   Genes: STK_RS01075

12. N-acetyl-L-glutamate-5-semialdehyde:NADP+ 5-oxidoreductase (phosphrylating) (rxn02465_c0), EC 1.2.1.38
   NADPH + H+ + n-acetylglutamyl-phosphate → NADP + Phosphate + 2-Acetamido-5-oxopentanoate  (cytosol)
   Genes: argC

13. 4-Guanidinobutanamide amidohydrolase (rxn02275_c0), EC 3.5.1.4
   H2O + 4-Guanidinobutanamide → NH3 + 4-Guanidinobutanoate  (cytosol)
   Genes: STK_RS06200

14. Agmatine amidinohydrolase (rxn00858_c0), EC 3.5.3.11
   H2O + Agmatine → Urea + Putrescine  (cytosol)
   Genes: speB

Genes: STK_RS13430, STK_RS05725, STK_RS12035, STK_RS12880, lysJ, STK_RS06200, STK_RS01075, proC, STK_RS13975, speB, argC, argF